Organism: Chlamydomonas reinhardtii
Source: MapMan bin assignment (MapMan 3, JGI v5.5)

Tyrosine (1):
CHLRE_07g335350v5

MapMan bin: not assigned;RNA > regulation of transcription > unclassified;secondary metabolism > N misc > alkaloid-like;amino acid metabolism > degradation > aromatic aa
Parent bin: not assigned;RNA > regulation of transcription > unclassified;secondary metabolism > N misc > alkaloid-like;amino acid metabolism > degradation
Child terms with annotated genes: not assigned;RNA > regulation of transcription > unclassified;secondary metabolism > N misc > alkaloid-like;amino acid metabolism > degradation > aromatic aa > tyrosine (1)
